Fatty acid biosynthesis in Photobacterium gaetbulicola Gung47

Class: Lipid metabolism. Proteins placed by automatic annotation (unreviewed entries).

Member: enoyl-[acyl-carrier-protein] reductase (NADH) (EC 1.3.1.9); trans-2-enoyl-CoA reductase (NAD(+)) (EC 1.3.1.44). Genes: fabV (H744_1c1594, A0A0C5WK54), fabV (H744_2c1436, A0A0C5WSS4)
  a 2,3-saturated acyl-[ACP] + NAD(+) = a (2E)-enoyl-[ACP] + NADH + H(+) [RHEA:10240]
  a 2,3-saturated acyl-CoA + NAD(+) = a (2E)-enoyl-CoA + NADH + H(+) [RHEA:18177]
Member: beta-ketoacyl-[acyl-carrier-protein] synthase III (EC 2.3.1.180). Genes: fabH (H744_2c2199, A0A0C5WRA2), fabH (H744_2c2619, A0A0C5X1S6)
  malonyl-[ACP] + acetyl-CoA + H(+) = 3-oxobutanoyl-[ACP] + CO2 + CoA [RHEA:12080]
Member: 3-hydroxyacyl-[acyl-carrier-protein] dehydratase (EC 4.2.1.59); trans-2-decenoyl-[acyl-carrier-protein] isomerase (EC 5.3.3.14). Genes: fabA (H744_2c1962, A0A0C5WAL2)
  a (3R)-hydroxyacyl-[ACP] = a (2E)-enoyl-[ACP] + H2O [RHEA:13097]
  (3R)-hydroxydecanoyl-[ACP] = (2E)-decenoyl-[ACP] + H2O [RHEA:41860]
  (2E)-decenoyl-[ACP] = (3Z)-decenoyl-[ACP] [RHEA:23568]
Member: 3-oxoacyl-[acyl-carrier-protein] reductase (EC 1.1.1.100). Genes: H744_2c2617 (A0A0C5WQ94)
  a (3R)-hydroxyacyl-[ACP] + NADP(+) = a 3-oxoacyl-[ACP] + NADPH + H(+) [RHEA:17397]
Member: beta-ketoacyl-[acyl-carrier-protein] synthase I (EC 2.3.1.41). Genes: H744_2c2797 (A0A0C5X282)
  a fatty acyl-[ACP] + malonyl-[ACP] + H(+) = a 3-oxoacyl-[ACP] + holo-[ACP] + CO2 [RHEA:22836]
  (3Z)-decenoyl-[ACP] + malonyl-[ACP] + H(+) = 3-oxo-(5Z)-dodecenoyl-[ACP] + holo-[ACP] + CO2 [RHEA:54940]
Member: beta-ketoacyl-[acyl-carrier-protein] synthase I (EC 2.3.1.41); beta-ketoacyl-[acyl-carrier-protein] synthase II (EC 2.3.1.179). Genes: H744_2c2615 (A0A0C5WCA3)
  a fatty acyl-[ACP] + malonyl-[ACP] + H(+) = a 3-oxoacyl-[ACP] + holo-[ACP] + CO2 [RHEA:22836]
  (9Z)-hexadecenoyl-[ACP] + malonyl-[ACP] + H(+) = 3-oxo-(11Z)-octadecenoyl-[ACP] + holo-[ACP] + CO2 [RHEA:55040]
Other members. Genes: H744_2c0104 (A0A0C5W5V7), H744_1c0654 (A0A0C5WKQ0), H744_1c1532 (A0A0C5WN94), H744_1c0655 (A0A0C5WRT7), acpP (H744_2c2616, A0A0C5WSF4)
